One subsystem of AGORA2 Risungbinella massiliensis GD1, a genome-scale metabolic model of Risungbinella massiliensis GD1, version 2.01: 3 reactions and 7 genes.

- 2 H+ + 2 superoxide → Hydrogen peroxide + O2 in the cytosol. Superoxide Dismutase (EC 1.15.1.1), encoded by VJ09_RS13165 or VJ09_RS04135.
- Hydrogen peroxide + Reduced thioredoxin → 2 H2O + Oxidized thioredoxin in the cytosol. hydrogen peroxide reductase (thioredoxin) (EC 1.11.1.7), encoded by VJ09_RS12300 or VJ09_RS08955 or VJ09_RS06800.
- 2 Hydrogen peroxide → 2 H2O + O2 in the cytosol. Hydrogen-Peroxide:Hydrogen-Peroxide Oxidoreductase Ec:1.11.1.6, encoded by VJ09_RS01025 or VJ09_RS06025.

Genes: VJ09_RS13165, VJ09_RS04135, VJ09_RS12300, VJ09_RS08955, VJ09_RS06800, VJ09_RS01025, VJ09_RS06025

Subsystem: ROS detoxification